One subsystem of EMBL GEMs Micromonospora coxensis DSM 45161, a genome-scale metabolic model of Micromonospora coxensis DSM 45161: 12 reactions and 7 genes.
The model file names no subsystems; reactions are grouped by the subsystem or pathway that their identifiers have in BiGG, VMH, KEGG or MetaCyc, so a group may be only a fragment of its pathway.

- H+ + NADPH + O2 + Palmitoyl-CoA (n-C16:0CoA) => 2 H2O + Hexadecenoyl-CoA (n-C16:1CoA) + NADP+ in the cytosol. Palmitoyl CoA desaturase  n C160CoA   n C161CoA (EC 1.14.19.1), encoded by WP_088978600.1.
- H+ + NADPH + O2 + Stearoyl-CoA (n-C18:0CoA) => 2 H2O + NADP+ + Octadecenoyl-CoA (n-C18:1CoA) in the cytosol. Stearoyl CoA desaturase  n C180CoA   n C181CoA (EC 1.14.19.1), encoded by WP_088979681.1.
- ATP + 9 CoA + 7 FAD + 8 H2O + 8 NAD+ + Octadecenoate (n-C18:1) => 9 Acetyl-CoA + AMP + 7 FADH2 + 8 H+ + 8 NADH + Diphosphate in the cytosol. FAO10, encoded by WP_088974086.1 and WP_088974087.1 and WP_088975770.1 and WP_088979356.1.
- ATP + 8 CoA + 6 FAD + 7 H2O + Hexadecenoate (n-C16:1) + 7 NAD+ => 8 Acetyl-CoA + AMP + 6 FADH2 + 7 H+ + 7 NADH + Diphosphate in the cytosol. FAO11, encoded by WP_088974086.1 and WP_088974087.1 and WP_088975770.1 and WP_088979356.1.
- Dodecanoate (n-C12:0) + 3 H+ + Malonyl-CoA + 2 NADPH => CO2 + CoA + H2O + 2 NADP+ + Tetradecanoate (n-C14:0) in the cytosol. Fatty acid synthase  n C140 (EC 2.3.1.85), encoded by WP_088975472.1.
- ATP + 7 CoA + 6 FAD + 6 H2O + 6 NAD+ + Tetradecanoate (n-C14:0) => 7 Acetyl-CoA + AMP + 6 FADH2 + 6 H+ + 6 NADH + Diphosphate in the cytosol. Fatty acid oxidation (tetradecanoate), encoded by WP_088974086.1 and WP_088974087.1 and WP_088975770.1 and WP_088979356.1.
- 3 H+ + Malonyl-CoA + 2 NADPH + Tetradecanoate (n-C14:0) => CO2 + CoA + H2O + Hexadecanoate (n-C16:0) + 2 NADP+ in the cytosol. Fatty acid synthase  n C160 (EC 2.3.1.85), no gene assigned.
- ATP + 8 CoA + 7 FAD + 7 H2O + Hexadecanoate (n-C16:0) + 7 NAD+ => 8 Acetyl-CoA + AMP + 7 FADH2 + 7 H+ + 7 NADH + Diphosphate in the cytosol. Fatty acid oxidation (n-C16:0), encoded by WP_088974086.1 and WP_088974087.1 and WP_088975770.1 and WP_088979356.1.
- H2O + Phosphatidylethanolamine (dihexadecanoyl, n-C16:0) => 2-Acyl-sn-glycero-3-phosphoethanolamine (n-C16:0) + H+ + Hexadecanoate (n-C16:0) in the cytosol. PLIPA1E160 (EC 3.1.1.32), no gene assigned.
- H2O + Phosphatidylethanolamine (dioctadecanoyl, n-C18:0) => 2-Acyl-sn-glycero-3-phosphoethanolamine (n-C18:0) + H+ + Octadecanoate (n-C18:0) in the cytosol. PLIPA1E180 (EC 3.1.1.32), no gene assigned.
- ATP + 9 CoA + 8 FAD + 8 H2O + 8 NAD+ + Octadecanoate (n-C18:0) => 9 Acetyl-CoA + AMP + 8 FADH2 + 8 H+ + 8 NADH + Diphosphate in the cytosol. Fatty acid oxidation (octadecanoate), encoded by WP_088974086.1 and WP_088974087.1 and WP_088975770.1 and WP_088979356.1.
- 3 H+ + Malonyl-CoA + 2 NADPH + Octadecanoate (n-C18:0) => CO2 + CoA + H2O + 2 NADP+ + Arachidic acid in the cytosol. FAS200, no gene assigned.

Subsystem: Fatty Acid Metabolism